MapMan bin: Photosynthesis > photophosphorylation > cytochrome b6/f complex > Rieske iron-sulfur component PetC
Species: Tripterygium wilfordii
Database: MapMan bin assignment (PLAZA 5.0)
Identifier: 1.1.2.3
Parent bin: Photosynthesis > photophosphorylation > cytochrome b6/f complex

Genes assigned to this bin (1):
- TWI36G0474
